Organism: Pandoraea nosoerga. Proteins placed by automatic annotation (unreviewed entries).

Member: 3-deoxy-8-phosphooctulonate synthase (EC 2.5.1.55). Genes: kdsA (PNO31109_01548, A0A5E4TT89)
  D-arabinose 5-phosphate + phosphoenolpyruvate + H2O = 3-deoxy-alpha-D-manno-2-octulosonate-8-phosphate + phosphate [RHEA:14053]

Pathway: lipopolysaccharide biosynthesis (bacterial outer membrane biogenesis) in Pandoraea nosoerga.
